Organism: Anaerostipes rhamnosivorans. Proteins placed by automatic annotation (unreviewed entries).

Member: glycerol-3-phosphate dehydrogenase [NAD(P)(+)] (EC 1.1.1.94); glycerol-3-phosphate dehydrogenase (NAD(+)) (EC 1.1.1.8). Genes: gpsA (AR1Y2_1375, A0A4P8II45)
  sn-glycerol 3-phosphate + NAD(+) = dihydroxyacetone phosphate + NADH + H(+) [RHEA:11092]
  sn-glycerol 3-phosphate + NADP(+) = dihydroxyacetone phosphate + NADPH + H(+) [RHEA:11096]

Pathway: glycerophospholipid metabolism (membrane lipid metabolism) in Anaerostipes rhamnosivorans.
